A KEGG organism pathway
Organism: Caldicellulosiruptor changbaiensis (Prokaryotes > Bacteria > other Bacillota > Caldicellulosiruptor)
The steps and any description are KEGG's general ones. This genome's genes are matched to them by orthology.

[Reactions]
  L-Formylkynurenine => L-Kynurenine. L-Formylkynurenine + H2O <=> Formate + L-Kynurenine (R01959, EC 3.5.1.9). Catalysed by arylformamidase: ELD05_10850.
  Formylanthranilate => Anthranilate. Formylanthranilate + H2O <=> Formate + Anthranilate (R00988, EC 3.5.1.9). Catalysed by arylformamidase: ELD05_10850.
  2-Oxoadipate => Glutaryl-CoA. 2-Oxoadipate + CoA + NAD+ <=> Glutaryl-CoA + CO2 + NADH + H+ (R01933, EC 1.2.1.-). Catalysed by dihydrolipoyl dehydrogenase: lpdA (ELD05_10555).
  5-Hydroxy-N-formylkynurenine => 5-Hydroxykynurenine. 5-Hydroxy-N-formylkynurenine + H2O <=> 5-Hydroxykynurenine + Formate (R04911, EC 3.5.1.9). Catalysed by arylformamidase: ELD05_10850.

Name of this pathway: Tryptophan metabolism - Caldicellulosiruptor changbaiensis
KEGG pathway ccha00380
Class: Metabolism > Amino acid metabolism
